A KEGG organism pathway
Organism: Sylvia atricapilla (blackcap) (Eukaryotes > Animals > Birds > Passeriformes)
The steps and any description are KEGG's general ones. This genome's genes are matched to them by orthology.
Only part of this genome's gene assignments is listed here.

Reaction sequence 1
1. Oxaloacetate + Acetyl-CoA <=> Citrate. Citrate + CoA <=> Acetyl-CoA + H2O + Oxaloacetate (R00351, EC 2.3.3.1). Catalysed by citrate synthase: CS (136372845).
2. Citrate <=> Isocitrate. Citrate <=> cis-Aconitate + H2O (R01325, EC 4.2.1.3). Catalysed by aconitate hydratase: ACO2 (136361692), ACO1 (136373944). Then: Isocitrate <=> cis-Aconitate + H2O (R01900, EC 4.2.1.3). Catalysed by aconitate hydratase: ACO2, ACO1. Alternatively: Citrate <=> Isocitrate (R01324, EC 4.2.1.3). Catalysed by aconitate hydratase: ACO2, ACO1.
3. Isocitrate => 2-Oxoglutarate. Isocitrate + NADP+ <=> Oxalosuccinate + NADPH + H+ (R01899, EC 1.1.1.42). Catalysed by isocitrate dehydrogenase: IDH1 (136363449), IDH2 (136366864). Then: Oxalosuccinate <=> 2-Oxoglutarate + CO2 (R00268, EC 1.1.1.42). Catalysed by isocitrate dehydrogenase: IDH1, IDH2. Alternatively: Isocitrate + NADP+ <=> 2-Oxoglutarate + CO2 + NADPH + H+ (R00267, EC 1.1.1.42). Catalysed by isocitrate dehydrogenase: IDH1, IDH2. Alternatively: Isocitrate + NAD+ <=> 2-Oxoglutarate + CO2 + NADH + H+ (R00709, EC 1.1.1.41). Catalysed by isocitrate dehydrogenase (NAD+): IDH3B (136360346), IDH3A (136367250).

Reaction sequence 2
1. Pyruvate + Thiamin diphosphate => 2-(alpha-Hydroxyethyl)thiamine diphosphate. Pyruvate + Thiamin diphosphate <=> 2-(alpha-Hydroxyethyl)thiamine diphosphate + CO2 (R00014, EC 1.2.4.1). Catalysed by pyruvate dehydrogenase E1 component subunit alpha: PDHA1 (136358102); pyruvate dehydrogenase E1 component subunit beta: PDHB (136365869).
2. 2-(alpha-Hydroxyethyl)thiamine diphosphate + Enzyme N6-(lipoyl)lysine <=> [Dihydrolipoyllysine-residue acetyltransferase] S-acetyldihydrolipoyllysine + Thiamin diphosphate (R03270, EC 1.2.4.1). Catalysed by pyruvate dehydrogenase E1 component subunit alpha: PDHA1; pyruvate dehydrogenase E1 component subunit beta: PDHB.
3. [Dihydrolipoyllysine-residue acetyltransferase] S-acetyldihydrolipoyllysine <=> Acetyl-CoA + Enzyme N6-(dihydrolipoyl)lysine. Acetyl-CoA + Enzyme N6-(dihydrolipoyl)lysine <=> CoA + [Dihydrolipoyllysine-residue acetyltransferase] S-acetyldihydrolipoyllysine (R02569, EC 2.3.1.12). Catalysed by pyruvate dehydrogenase E2 component (dihydrolipoyllysine-residue acetyltransferase): DLAT (136371004).
Alternative to steps 1-3: Pyruvate => Acetyl-CoA. Pyruvate + CoA + NAD+ <=> Acetyl-CoA + CO2 + NADH + H+ (R00209, EC 1.2.1.104). Catalysed by pyruvate dehydrogenase E1 component subunit alpha: PDHA1; pyruvate dehydrogenase E1 component subunit beta: PDHB; dihydrolipoyl dehydrogenase: DLD (136361021); pyruvate dehydrogenase E2 component (dihydrolipoyllysine-residue acetyltransferase): DLAT.
4. Enzyme N6-(dihydrolipoyl)lysine <=> Enzyme N6-(lipoyl)lysine. Enzyme N6-(dihydrolipoyl)lysine + NAD+ <=> Enzyme N6-(lipoyl)lysine + NADH + H+ (R07618, EC 1.8.1.4). Catalysed by dihydrolipoyl dehydrogenase: DLD.

Reaction sequence 3
1. Acetyl-CoA + Oxaloacetate <=> Citrate. Reaction R00351 (CS), as in step 1 of reaction sequence 1.
2. Citrate <=> Isocitrate. Reaction R01325 (ACO2, ACO1), as in step 2 of reaction sequence 1. Then: Reaction R01900 (ACO2, ACO1), as in step 2 of reaction sequence 1. Alternatively: Reaction R01324 (ACO2, ACO1), as in step 2 of reaction sequence 1.
3. Isocitrate => 2-Oxoglutarate. Reaction R01899 (IDH1, IDH2), as in step 3 of reaction sequence 1. Then: Reaction R00268 (IDH1, IDH2), as in step 3 of reaction sequence 1. Alternatively: Reaction R00267 (IDH1, IDH2), as in step 3 of reaction sequence 1. Alternatively: Reaction R00709 (IDH3B, IDH3A), as in step 3 of reaction sequence 1.
4. 2-Oxoglutarate + Enzyme N6-(lipoyl)lysine => [Dihydrolipoyllysine-residue succinyltransferase] S-succinyldihydrolipoyllysine. 2-Oxoglutarate + Thiamin diphosphate <=> 3-Carboxy-1-hydroxypropyl-ThPP + CO2 (R00621, EC 1.2.4.2). Catalysed by 2-oxoglutarate dehydrogenase E1 component: OGDHL (136364324), OGDH (136372518). Then: 3-Carboxy-1-hydroxypropyl-ThPP + Enzyme N6-(lipoyl)lysine <=> [Dihydrolipoyllysine-residue succinyltransferase] S-succinyldihydrolipoyllysine + Thiamin diphosphate (R03316, EC 1.2.4.2). Catalysed by 2-oxoglutarate dehydrogenase E1 component: OGDHL, OGDH. Alternatively: 2-Oxoglutarate + Enzyme N6-(lipoyl)lysine <=> [Dihydrolipoyllysine-residue succinyltransferase] S-succinyldihydrolipoyllysine + CO2 (R01700, EC 1.2.4.2). Catalysed by 2-oxoglutarate dehydrogenase E1 component: OGDHL, OGDH.
5. [Dihydrolipoyllysine-residue succinyltransferase] S-succinyldihydrolipoyllysine <=> Succinyl-CoA + Enzyme N6-(dihydrolipoyl)lysine. Succinyl-CoA + Enzyme N6-(dihydrolipoyl)lysine <=> CoA + [Dihydrolipoyllysine-residue succinyltransferase] S-succinyldihydrolipoyllysine (R02570, EC 2.3.1.61). Catalysed by 2-oxoglutarate dehydrogenase E2 component (dihydrolipoamide succinyltransferase): DLST (136363006).
6. Enzyme N6-(dihydrolipoyl)lysine <=> Enzyme N6-(lipoyl)lysine. Reaction R07618 (DLD), as in step 4 of reaction sequence 2.
7. Succinyl-CoA <=> Succinate. GTP + Succinate + CoA <=> GDP + Orthophosphate + Succinyl-CoA (R00432, EC 6.2.1.4). Catalysed by succinyl-CoA synthetase alpha subunit: SUCLG1 (136360221); succinyl-CoA synthetase beta subunit: SUCLA2 (136357745), SUCLG2 (136366270). Alternatively: ITP + Succinate + CoA <=> IDP + Orthophosphate + Succinyl-CoA (R00727, EC 6.2.1.4). Catalysed by succinyl-CoA synthetase alpha subunit: SUCLG1; succinyl-CoA synthetase beta subunit: SUCLA2, SUCLG2.
8. Succinate <=> Fumarate. Quinone + Succinate <=> Hydroquinone + Fumarate (R02164, EC 1.3.5.1). Catalysed by succinate dehydrogenase (ubiquinone) flavoprotein subunit: SDHA (136366398); succinate dehydrogenase (ubiquinone) iron-sulfur subunit: SDHB (136370818); succinate dehydrogenase (ubiquinone) membrane anchor subunit: SDHD (136371016).
9. Fumarate <=> (S)-Malate. (S)-Malate <=> Fumarate + H2O (R01082, EC 4.2.1.2). Catalysed by fumarate hydratase, class II: FH (136366273).
10. (S)-Malate <=> Oxaloacetate. (S)-Malate + NAD+ <=> Oxaloacetate + NADH + H+ (R00342, EC 1.1.1.37). Catalysed by malate dehydrogenase: MDH1 (136359633); malate dehydrogenase: MDH2 (136370034).

Further reactions
Acetyl-CoA + Oxaloacetate <=> Citrate. ATP + Citrate + CoA <=> ADP + Orthophosphate + Acetyl-CoA + Oxaloacetate (R00352, EC 2.3.3.8). Catalysed by ATP citrate (pro-S)-lyase: ACLY (136372212).
Oxaloacetate => Phosphoenolpyruvate. GTP + Oxaloacetate <=> GDP + Phosphoenolpyruvate + CO2 (R00431, EC 4.1.1.32). Catalysed by phosphoenolpyruvate carboxykinase (GTP): PCK1 (136368605).
Oxaloacetate => Phosphoenolpyruvate. ITP + Oxaloacetate <=> IDP + Phosphoenolpyruvate + CO2 (R00726, EC 4.1.1.32). Catalysed by phosphoenolpyruvate carboxykinase (GTP): PCK1.

Name of this pathway: Citrate cycle (TCA cycle) - Sylvia atricapilla (blackcap)
KEGG pathway sati00020
Class: Metabolism > Carbohydrate metabolism

Modules complete in this genome
Citrate cycle, first carbon oxidation, oxaloacetate => 2-oxoglutarate (M00010)
Gluconeogenesis, oxaloacetate => fructose-6P (M00003)
Pyruvate oxidation, pyruvate => acetyl-CoA (M00307)
